EMBL GEMs Chryseobacterium palustre DSM 21579: Arginine and proline metabolism
Organism: Chryseobacterium palustre DSM 21579
13 reactions and 13 genes.
The model file names no subsystems; reactions are grouped by the subsystem or pathway that their identifiers have in BiGG, VMH, KEGG or MetaCyc, so a group may be only a fragment of its pathway.

reaction | equation | compartment | EC | gene rule | PMID
ACOTA: Acetylornithine transaminase | N2-Acetyl-L-ornithine + 2-Oxoglutarate <=> N-Acetyl-L-glutamate 5-semialdehyde + L-Glutamate | cytosol | 2.6.1.11 | WP_027377208.1 | -
AMPTASEPG: Aminopeptidase (pro-gly) | H2O + L-Prolinylglycine => Glycine + L-Proline | cytosol | - | WP_027376048.1 or WP_027376378.1 | -
ARGDC: Arginine decarboxylase | L-Arginine + H+ => Agmatine + CO2 | cytosol | 4.1.1.19 | WP_027376163.1 | -
AGMT: Agmatinase | Agmatine + H2O => Putrescine + Urea | cytosol | 3.5.3.11 | WP_027376167.1 | -
PTRCTA: Putrescine Transaminase | 2-Oxoglutarate + Putrescine => 4-Aminobutanal + L-Glutamate | cytosol | 2.6.1.82 | WP_027377208.1 | -
ABUTD: Aminobutyraldehyde dehydrogenase | 4-Aminobutanal + H2O + Nicotinamide adenine dinucleotide => 4-Aminobutanoate + 2 H+ + Nicotinamide adenine dinucleotide - reduced | cytosol | 1.2.1.3 | WP_027377443.1 or WP_027377748.1 | -
ABTA: 4-aminobutyrate transaminase | 4-Aminobutanoate + 2-Oxoglutarate => L-Glutamate + Succinic semialdehyde | cytosol | 2.6.1.19 | WP_027375771.1 or WP_027377966.1 | -
SSALx: Succinate-semialdehyde dehydrogenase (NAD) | H2O + Nicotinamide adenine dinucleotide + Succinic semialdehyde => 2 H+ + Nicotinamide adenine dinucleotide - reduced + Succinate | cytosol | 1.2.1.24 | WP_027375783.1 | -
SSALy: Succinate-semialdehyde dehydrogenase (NADP) | H2O + Nicotinamide adenine dinucleotide phosphate + Succinic semialdehyde => 2 H+ + Nicotinamide adenine dinucleotide phosphate - reduced + Succinate | cytosol | 1.2.1.79 | WP_027375783.1 | -
CBPS: Carbamoyl-phosphate synthase (glutamine-hydrolysing) | 2 ATP + L-Glutamine + H2O + Bicarbonate => 2 ADP + Carbamoyl phosphate + L-Glutamate + 2 H+ + Phosphate | cytosol | 6.3.5.5 | WP_027377975.1 and WP_027377976.1 | -
ORNTA: Ornithine transaminase | 2-Oxoglutarate + Ornithine => L-Glutamate + L-Glutamate 5-semialdehyde | cytosol | 2.6.1.13 | WP_027377208.1 | -
G5SADs: L-glutamate 5-semialdehyde dehydratase (spontaneous) | L-Glutamate 5-semialdehyde => 1-Pyrroline-5-carboxylate + H+ + H2O | cytosol | - | none (spontaneous) | -
P5CD: 1-pyrroline-5-carboxylate dehydrogenase | 1-Pyrroline-5-carboxylate + 2 H2O + Nicotinamide adenine dinucleotide => L-Glutamate + H+ + Nicotinamide adenine dinucleotide - reduced | cytosol | 1.5.1.12 | WP_027376989.1 | -

Genes: WP_027375771.1, WP_027377966.1, WP_027377443.1, WP_027377748.1, WP_027377208.1, WP_027376167.1, WP_027376048.1, WP_027376378.1, WP_027376163.1, WP_027377975.1, WP_027377976.1, WP_027376989.1, WP_027375783.1